Cell Envelope Biosynthesis in Kitasatospora aureofaciens DM 1
Subsystem of EMBL GEMs Kitasatospora aureofaciens DM 1, a genome-scale metabolic model of Kitasatospora aureofaciens DM 1. It holds 98 reactions and 48 genes.
The model file names no subsystems; reactions are grouped by the subsystem or pathway that their identifiers have in BiGG, VMH, KEGG or MetaCyc, so a group may be only a fragment of its pathway.

1. 3-oxoacyl-[acyl-carrier-protein] reductase (n-C4:0), EC 1.1.1.100
   Acetoacetyl-ACP + H+ + NADPH ⇌ (3R)-3-Hydroxyacyl-[acyl-carrier protein] + NADP+  (cytosol)
   Genes: IE236_RS04510 [WP_030282610_1] or IE236_RS09175 [WP_030289450_1] or fabG [WP_030289545_1] or IE236_RS33570 [WP_030557480_1]

2. 3-hydroxyacyl-[acyl-carrier-protein] dehydratase (n-C4:0), EC 4.2.1.58
   (3R)-3-Hydroxyacyl-[acyl-carrier protein] → But-2-enoyl-[acyl-carrier protein] + H2O  (cytosol)

3. Enoyl-[acyl-carrier-protein] reductase (NADH) (n-C4:0), EC 2.3.1.-
   But-2-enoyl-[acyl-carrier protein] + H+ + NADH → Butyryl-ACP (n-C4:0ACP) + NAD+  (cytosol)

4. 3-oxoacyl-[acyl-carrier-protein] synthase (n-C6:0), EC 2.3.1.86
   Butyryl-ACP (n-C4:0ACP) + H+ + Malonyl-[acyl-carrier protein] → 3-Oxohexanoyl-[acyl-carrier protein] + Acyl carrier protein + CO2  (cytosol)
   Genes: IE236_RS21315 [WP_030284214_1] or fabF [WP_030287577_1] or IE236_RS20490 [WP_030287692_1] or WP_072653640.1

5. 3-oxoacyl-[acyl-carrier-protein] reductase (n-C6:0), EC 2.3.1.86
   3-Oxohexanoyl-[acyl-carrier protein] + H+ + NADPH ⇌ (R)-3-Hydroxyhexanoyl-[acyl-carrier protein] + NADP+  (cytosol)
   Genes: IE236_RS04510 [WP_030282610_1] or IE236_RS09175 [WP_030289450_1] or fabG [WP_030289545_1] or IE236_RS33570 [WP_030557480_1]

6. 3-hydroxyacyl-[acyl-carrier-protein] dehydratase (n-C6:0), EC 4.2.1.59
   (R)-3-Hydroxyhexanoyl-[acyl-carrier protein] → H2O + Trans-Hex-2-enoyl-[acyl-carrier protein]  (cytosol)

7. Enoyl-[acyl-carrier-protein] reductase (NADPH) (n-C6:0), EC 2.3.1.86
   H+ + NADPH + Trans-Hex-2-enoyl-[acyl-carrier protein] → Hexanoyl-ACP (n-C6:0ACP) + NADP+  (cytosol)

8. 3-oxoacyl-[acyl-carrier-protein] synthase (n-C8:0), EC 2.3.1.86
   H+ + Hexanoyl-ACP (n-C6:0ACP) + Malonyl-[acyl-carrier protein] → 3-Oxooctanoyl-[acyl-carrier protein] + Acyl carrier protein + CO2  (cytosol)
   Genes: IE236_RS21315 [WP_030284214_1] or fabF [WP_030287577_1] or IE236_RS20490 [WP_030287692_1] or WP_072653640.1

9. 3-oxoacyl-[acyl-carrier-protein] reductase (n-C8:0), EC 2.3.1.86
   3-Oxooctanoyl-[acyl-carrier protein] + H+ + NADPH ⇌ (R)-3-Hydroxyoctanoyl-[acyl-carrier protein] + NADP+  (cytosol)
   Genes: IE236_RS04510 [WP_030282610_1] or IE236_RS09175 [WP_030289450_1] or fabG [WP_030289545_1] or IE236_RS33570 [WP_030557480_1]

10. Acyl-[acyl-carrier-protein] synthetase (n-C14:0), EC 6.2.1.20
   Acyl carrier protein + ATP + Tetradecanoate (n-C14:0) → AMP + Myristoyl-ACP (n-C14:0ACP) + Diphosphate  (cytosol)
   Genes: IE236_RS04945 [WP_030549999_1]

11. 3-oxoacyl-[acyl-carrier-protein] synthase (n-C16:0), EC 2.3.1.86
   H+ + Malonyl-[acyl-carrier protein] + Myristoyl-ACP (n-C14:0ACP) → 3-Oxohexadecanoyl-[acyl-carrier protein] + Acyl carrier protein + CO2  (cytosol)
   Genes: IE236_RS21315 [WP_030284214_1] or fabF [WP_030287577_1] or IE236_RS20490 [WP_030287692_1] or WP_072653640.1

12. 3-oxoacyl-[acyl-carrier-protein] reductase (n-C16:0), EC 2.3.1.86
   3-Oxohexadecanoyl-[acyl-carrier protein] + H+ + NADPH ⇌ R-3-hydroxypalmitoyl-[acyl-carrier protein] + NADP+  (cytosol)
   Genes: IE236_RS04510 [WP_030282610_1] or IE236_RS09175 [WP_030289450_1] or fabG [WP_030289545_1] or IE236_RS33570 [WP_030557480_1]

13. 3-hydroxyacyl-[acyl-carrier-protein] dehydratase (n-C16:0), EC 4.2.1.59
   R-3-hydroxypalmitoyl-[acyl-carrier protein] → H2O + Trans-Hexadec-2-enoyl-[acyl-carrier protein]  (cytosol)

14. Enoyl-[acyl-carrier-protein] reductase (NADPH) (n-C16:0), EC 1.3.1.10
   H+ + NADPH + Trans-Hexadec-2-enoyl-[acyl-carrier protein] → NADP+ + Palmitoyl-ACP (n-C16:0ACP)  (cytosol)

15. 3-oxoacyl-[acyl-carrier-protein] synthase (n-C18:0), EC 2.3.1.41
   H+ + Malonyl-[acyl-carrier protein] + Palmitoyl-ACP (n-C16:0ACP) → 3-Oxooctadecanoyl-[acyl-carrier protein] + Acyl carrier protein + CO2  (cytosol)
   Genes: IE236_RS21315 [WP_030284214_1] or fabF [WP_030287577_1] or IE236_RS20490 [WP_030287692_1] or WP_072653640.1

16. 3-oxoacyl-[acyl-carrier-protein] reductase (n-C18:0), EC 1.1.1.100
   3-Oxooctadecanoyl-[acyl-carrier protein] + H+ + NADPH ⇌ (R)-3-Hydroxyoctadecanoyl-[acyl-carrier protein] + NADP+  (cytosol)
   Genes: IE236_RS04510 [WP_030282610_1] or IE236_RS09175 [WP_030289450_1] or fabG [WP_030289545_1] or IE236_RS33570 [WP_030557480_1]

17. 3-hydroxyacyl-[acyl-carrier-protein] dehydratase (n-C18:0), EC 4.2.1.61
   (R)-3-Hydroxyoctadecanoyl-[acyl-carrier protein] → H2O + Trans-octadec-2-enoyl-[acyl-carrier protein]  (cytosol)

18. Enoyl-[acyl-carrier-protein] reductase (NADPH) (n-C18:0), EC 1.3.1.10
   H+ + NADPH + Trans-octadec-2-enoyl-[acyl-carrier protein] → NADP+ + Octadecanoyl-ACP (n-C18:0ACP)  (cytosol)

19. Acyl-[acyl-carrier-protein] synthetase  (n-C14:1), EC 6.2.1.20
   Acyl carrier protein + ATP + Tetradecenoate (n-C14:1) → AMP + Diphosphate + Cis-tetradec-7-enoyl-[acyl-carrier protein] (n-C14:1)  (cytosol)
   Genes: IE236_RS04945 [WP_030549999_1]

20. 3-oxoacyl-[acyl-carrier-protein] synthase (n-C16:1), EC 2.3.1.41
   H+ + Malonyl-[acyl-carrier protein] + Cis-tetradec-7-enoyl-[acyl-carrier protein] (n-C14:1) → 3-oxo-cis-palm-9-eoyl-[acyl-carrier protein] + Acyl carrier protein + CO2  (cytosol)
   Genes: IE236_RS21315 [WP_030284214_1] or fabF [WP_030287577_1]

21. 3-oxoacyl-[acyl-carrier-protein] reductase (n-C16:1), EC 1.1.1.100
   3-oxo-cis-palm-9-eoyl-[acyl-carrier protein] + H+ + NADPH → (R)-3-hydroxy-cis-palm-9-eoyl-[acyl-carrier protein] + NADP+  (cytosol)
   Genes: IE236_RS04510 [WP_030282610_1] or IE236_RS09175 [WP_030289450_1] or fabG [WP_030289545_1] or IE236_RS33570 [WP_030557480_1]

22. 3-hydroxyacyl-[acyl-carrier-protein] dehydratase (n-C16:1), EC 4.2.1.61
   (R)-3-hydroxy-cis-palm-9-eoyl-[acyl-carrier protein] → H2O + Trans-3-cis-9-palmitoleoyl-[acyl-carrier protein]  (cytosol)

23. Enoyl-[acyl-carrier-protein] reductase (NADPH) (n-C16:1), EC 1.3.1.10
   H+ + NADPH + Trans-3-cis-9-palmitoleoyl-[acyl-carrier protein] → Cis-hexadec-9-enoyl-[acyl-carrier protein] (n-C16:1) + NADP+  (cytosol)

24. 3-oxoacyl-[acyl-carrier-protein] synthase (n-C18:1), EC 2.3.1.179
   H+ + Cis-hexadec-9-enoyl-[acyl-carrier protein] (n-C16:1) + Malonyl-[acyl-carrier protein] → 3-oxo-cis-vacc-11-enoyl-[acyl-carrier protein] + Acyl carrier protein + CO2  (cytosol)
   Genes: IE236_RS21315 [WP_030284214_1] or fabF [WP_030287577_1] or IE236_RS20490 [WP_030287692_1] or WP_072653640.1

25. 3-oxoacyl-[acyl-carrier-protein] reductase (n-C18:1), EC 1.1.1.100
   3-oxo-cis-vacc-11-enoyl-[acyl-carrier protein] + H+ + NADPH → (R)-3-hydroxy-cis-vacc-11-enoyl-[acyl-carrier protein] + NADP+  (cytosol)
   Genes: IE236_RS04510 [WP_030282610_1] or IE236_RS09175 [WP_030289450_1] or fabG [WP_030289545_1] or IE236_RS33570 [WP_030557480_1]

26. 3-hydroxyacyl-[acyl-carrier-protein] dehydratase (n-C18:1), EC 4.2.1.61
   (R)-3-hydroxy-cis-vacc-11-enoyl-[acyl-carrier protein] → H2O + Trans-3-cis-11-vacceoyl-[acyl-carrier protein]  (cytosol)

27. Enoyl-[acyl-carrier-protein] reductase (NADPH) (n-C18:1), EC 1.3.1.10
   H+ + NADPH + Trans-3-cis-11-vacceoyl-[acyl-carrier protein] → NADP+ + Cis-octadec-11-enoyl-[acyl-carrier protein] (n-C18:1)  (cytosol)

28. Acyl-[acyl-carrier-protein] synthetase  (n-C16:0), EC 6.2.1.20
   Acyl carrier protein + ATP + Hexadecanoate (n-C16:0) → AMP + Palmitoyl-ACP (n-C16:0ACP) + Diphosphate  (cytosol)
   Genes: IE236_RS04945 [WP_030549999_1]

29. Acyl-[acyl-carrier-protein] synthetase  (n-C16:1)
   Acyl carrier protein + ATP + Hexadecenoate (n-C16:1) → AMP + Cis-hexadec-9-enoyl-[acyl-carrier protein] (n-C16:1) + Diphosphate  (cytosol)
   Genes: IE236_RS04945 [WP_030549999_1]

30. Acyl-[acyl-carrier-protein] synthetase  (n-C18:1)
   Acyl carrier protein + ATP + Octadecenoate (n-C18:1) → AMP + Cis-octadec-11-enoyl-[acyl-carrier protein] (n-C18:1) + Diphosphate  (cytosol)
   Genes: IE236_RS04945 [WP_030549999_1]

31. Acyl-[acyl-carrier-protein] synthetase  (n-C18:0), EC 6.2.1.20
   Acyl carrier protein + ATP + Octadecanoate (n-C18:0) → AMP + Octadecanoyl-ACP (n-C18:0ACP) + Diphosphate  (cytosol)
   Genes: IE236_RS04945 [WP_030549999_1]

32. Acyl-[acyl-carrier-protein] synthetase  (n-C12:0), EC 6.2.1.
   Acyl carrier protein + ATP + Dodecanoate (n-C12:0) → AMP + Dodecanoyl-ACP (n-C12:0ACP) + Diphosphate  (cytosol)
   Genes: IE236_RS04945 [WP_030549999_1]

33. 3-oxoacyl-[acyl-carrier-protein] synthase (n-C14:0), EC 2.3.1.86
   Dodecanoyl-ACP (n-C12:0ACP) + H+ + Malonyl-[acyl-carrier protein] → 3-Oxotetradecanoyl-[acyl-carrier protein] + Acyl carrier protein + CO2  (cytosol)
   Genes: IE236_RS21315 [WP_030284214_1] or fabF [WP_030287577_1] or IE236_RS20490 [WP_030287692_1] or WP_072653640.1

34. 3-oxoacyl-[acyl-carrier-protein] reductase (n-C14:0), EC 2.3.1.86
   3-Oxotetradecanoyl-[acyl-carrier protein] + H+ + NADPH ⇌ (R)-3-Hydroxytetradecanoyl-[acyl-carrier protein] + NADP+  (cytosol)
   Genes: IE236_RS04510 [WP_030282610_1] or IE236_RS09175 [WP_030289450_1] or fabG [WP_030289545_1] or IE236_RS33570 [WP_030557480_1]

35. Acyl-[acyl-carrier-protein] synthetase  (n-C10:0), EC 6.2.1.20
   Acyl carrier protein + ATP + Decanoate (n-C10:0) → AMP + Decanoyl-ACP (n-C10:0ACP) + Diphosphate  (cytosol)
   Genes: IE236_RS04945 [WP_030549999_1]

36. 3-oxoacyl-[acyl-carrier-protein] synthase (n-C12:0), EC 2.3.1.86
   Decanoyl-ACP (n-C10:0ACP) + H+ + Malonyl-[acyl-carrier protein] → 3-Oxododecanoyl-[acyl-carrier protein] + Acyl carrier protein + CO2  (cytosol)
   Genes: IE236_RS21315 [WP_030284214_1] or fabF [WP_030287577_1] or IE236_RS20490 [WP_030287692_1] or WP_072653640.1

37. 3-oxoacyl-[acyl-carrier-protein] reductase (n-C12:0), EC 2.3.1.86
   3-Oxododecanoyl-[acyl-carrier protein] + H+ + NADPH ⇌ (R)-3-Hydroxydodecanoyl-[acyl-carrier protein] + NADP+  (cytosol)
   Genes: IE236_RS04510 [WP_030282610_1] or IE236_RS09175 [WP_030289450_1] or fabG [WP_030289545_1] or IE236_RS33570 [WP_030557480_1]

38. Acyl-[acyl-carrier-protein] synthetase  (n-C8:0), EC 6.2.1.
   Acyl carrier protein + ATP + Octanoate (n-C8:0) → AMP + Octanoyl-ACP (n-C8:0ACP) + Diphosphate  (cytosol)
   Genes: IE236_RS04945 [WP_030549999_1]

39. 3-oxoacyl-[acyl-carrier-protein] synthase (n-C10:0), EC 2.3.1.86
   H+ + Malonyl-[acyl-carrier protein] + Octanoyl-ACP (n-C8:0ACP) → 3-Oxodecanoyl-[acyl-carrier protein] + Acyl carrier protein + CO2  (cytosol)
   Genes: IE236_RS21315 [WP_030284214_1] or fabF [WP_030287577_1] or IE236_RS20490 [WP_030287692_1] or WP_072653640.1

40. 3-oxoacyl-[acyl-carrier-protein] reductase (n-C10:0), EC 2.3.1.86
   3-Oxodecanoyl-[acyl-carrier protein] + H+ + NADPH ⇌ (R)-3-Hydroxydecanoyl-[acyl-carrier protein] + NADP+  (cytosol)
   Genes: IE236_RS04510 [WP_030282610_1] or IE236_RS09175 [WP_030289450_1] or fabG [WP_030289545_1] or IE236_RS33570 [WP_030557480_1]

41. 3-hydroxyacyl-[acyl-carrier-protein] dehydratase (n-C10:0), EC 4.2.1.59
   (R)-3-Hydroxydecanoyl-[acyl-carrier protein] → H2O + Trans-Dec-2-enoyl-[acyl-carrier protein]  (cytosol)

42. Trans-2-decenoyl-ACP isomerase
   Trans-Dec-2-enoyl-[acyl-carrier protein] ⇌ Cis-dec-3-enoyl-[acyl-carrier protein] (n-C10:1)  (cytosol)

43. 3-oxoacyl-[acyl-carrier-protein] synthase (n-C12:1), EC 2.3.1.41
   Cis-dec-3-enoyl-[acyl-carrier protein] (n-C10:1) + H+ + Malonyl-[acyl-carrier protein] → 3-oxo-cis-dodec-5-enoyl-[acyl-carrier protein] + Acyl carrier protein + CO2  (cytosol)
   Genes: IE236_RS21315 [WP_030284214_1] or fabF [WP_030287577_1]

44. 3-oxoacyl-[acyl-carrier-protein] reductase (n-C12:1), EC 1.1.1.100
   3-oxo-cis-dodec-5-enoyl-[acyl-carrier protein] + H+ + NADPH → (R)-3-hydroxy-cis-dodec-5-enoyl-[acyl-carrier protein] + NADP+  (cytosol)
   Genes: IE236_RS04510 [WP_030282610_1] or IE236_RS09175 [WP_030289450_1] or fabG [WP_030289545_1] or IE236_RS33570 [WP_030557480_1]

45. 3-hydroxyacyl-[acyl-carrier-protein] dehydratase (n-C12:1), EC 4.2.1.61
   (R)-3-hydroxy-cis-dodec-5-enoyl-[acyl-carrier protein] → H2O + Trans-3-cis-5-dodecenoyl-[acyl-carrier protein]  (cytosol)

46. Enoyl-[acyl-carrier-protein] reductase (NADPH) (n-C12:1), EC 1.3.1.10
   H+ + NADPH + Trans-3-cis-5-dodecenoyl-[acyl-carrier protein] → Cis-dodec-5-enoyl-[acyl-carrier protein] (n-C12:1) + NADP+  (cytosol)

47. 3-oxoacyl-[acyl-carrier-protein] synthase (n-C14:1), EC 2.3.1.41
   Cis-dodec-5-enoyl-[acyl-carrier protein] (n-C12:1) + H+ + Malonyl-[acyl-carrier protein] → 3-oxo-cis-myristol-7-eoyl-[acyl-carrier protein] + Acyl carrier protein + CO2  (cytosol)
   Genes: IE236_RS21315 [WP_030284214_1] or fabF [WP_030287577_1]

48. 3-oxoacyl-[acyl-carrier-protein] reductase (n-C14:1), EC 1.1.1.100
   3-oxo-cis-myristol-7-eoyl-[acyl-carrier protein] + H+ + NADPH → (R)-3-hydroxy-cis-myristol-7-eoyl-[acyl-carrier protein] + NADP+  (cytosol)
   Genes: IE236_RS04510 [WP_030282610_1] or IE236_RS09175 [WP_030289450_1] or fabG [WP_030289545_1] or IE236_RS33570 [WP_030557480_1]

49. 3-hydroxyacyl-[acyl-carrier-protein] dehydratase (n-C14:1), EC 4.2.1.61
   (R)-3-hydroxy-cis-myristol-7-eoyl-[acyl-carrier protein] → H2O + Trans-3-cis-7-myristoleoyl-[acyl-carrier protein]  (cytosol)

50. Enoyl-[acyl-carrier-protein] reductase (NADPH) (n-C14:1), EC 1.3.1.10
   H+ + NADPH + Trans-3-cis-7-myristoleoyl-[acyl-carrier protein] → NADP+ + Cis-tetradec-7-enoyl-[acyl-carrier protein] (n-C14:1)  (cytosol)

51. D-alanine-D-alanine ligase (reversible), EC 6.3.2.4
   2 D-Alanine + ATP ⇌ ADP + D-Alanyl-D-alanine + H+ + Phosphate  (cytosol)
   Genes: IE236_RS32195 [WP_030554712_1] or IE236_RS30105 [WP_030554879_1]

52. UDP-N-acetylmuramoyl-L-alanyl-D-glutamyl-meso-2,6-diaminopimeloyl-D-alanyl-D-alanine synthetase, EC 6.3.2.10
   D-Alanyl-D-alanine + ATP + UDP-N-acetylmuramoyl-L-alanyl-D-gamma-glutamyl-meso-2,6-diaminopimelate → ADP + H+ + Phosphate + UDP-N-acetylmuramoyl-L-alanyl-D-glutamyl-meso-2,6-diaminopimeloyl-D-alanyl-D-alanine  (cytosol)
   Genes: IE236_RS05140 [WP_030282882_1]

53. Phospho-N-acetylmuramoyl-pentapeptide-transferase (meso-2,6-diaminopimelate), EC 2.7.8.13
   Undecaprenyl phosphate + UDP-N-acetylmuramoyl-L-alanyl-D-glutamyl-meso-2,6-diaminopimeloyl-D-alanyl-D-alanine → Undecaprenyl-diphospho-N-acetylmuramoyl-L-alanyl-D-glutamyl-meso-2,6-diaminopimeloyl-D-alanyl-D-alanine + UMP  (cytosol)
   Genes: mraY [WP_030282883_1]

54. UDP-N-acetylglucosamine-N-acetylmuramyl-(pentapeptide)pyrophosphoryl-undecaprenol N-acetylglucosamine transferase, EC 2.4.1.227
   UDP-N-acetyl-D-glucosamine + Undecaprenyl-diphospho-N-acetylmuramoyl-L-alanyl-D-glutamyl-meso-2,6-diaminopimeloyl-D-alanyl-D-alanine → H+ + Undecaprenyl-diphospho-N-acetylmuramoyl-(N-acetylglucosamine)-L-ala-D-glu-meso-2,6-diaminopimeloyl-D-ala-D-ala + UDP  (cytosol)
   Genes: murG [WP_030282889_1] or IE236_RS32085 [WP_046385757_1]

55. PBP substrate translocator
   Undecaprenyl-diphospho-N-acetylmuramoyl-(N-acetylglucosamine)-L-ala-D-glu-meso-2,6-diaminopimeloyl-D-ala-D-ala [cytosol] ⇌ Undecaprenyl-diphospho-N-acetylmuramoyl-(N-acetylglucosamine)-L-ala-D-glu-meso-2,6-diaminopimeloyl-D-ala-D-ala [extracellular space]
   Genes: WP_046385493.1

56. Murein polymerizing transglycosylase 2 (three linked units)
   Two linked disacharide pentapeptide murein units (uncrosslinked, middle of chain) + Undecaprenyl-diphospho-N-acetylmuramoyl-(N-acetylglucosamine)-L-ala-D-glu-meso-2,6-diaminopimeloyl-D-ala-D-ala → H+ + Three linked disacharide pentapeptide murein units (uncrosslinked, middle of chain) + Undecaprenyl diphosphate  (extracellular space)
   Genes: WP_078867532.1

57. Murein crosslinking transpeptidase 1A:(A2pm->D-ala) (periplasm)
   Three linked disacharide pentapeptide murein units (uncrosslinked, middle of chain) → 2 D-Alanine + Three disacharide linked murein units (pentapeptide crosslinked tetrapeptide (A2pm->D-ala) tetrapeptide corsslinked tetrapeptide (A2pm->D-ala)) (middle of chain)  (extracellular space)
   Genes: WP_078867532.1

58. Undecaprenyl-diphosphatase (periplasm)
   H2O + Undecaprenyl diphosphate → H+ + Phosphate + Undecaprenyl phosphate  (extracellular space)
   Genes: IE236_RS09400 [WP_030289785_1]

59. Murein polymerizing transglycosylase
   2 Undecaprenyl-diphospho-N-acetylmuramoyl-(N-acetylglucosamine)-L-ala-D-glu-meso-2,6-diaminopimeloyl-D-ala-D-ala → 2 H+ + Two linked disacharide pentapeptide murein units (uncrosslinked, middle of chain) + 2 Undecaprenyl diphosphate  (extracellular space)
   Genes: WP_078867532.1

60. Murein crosslinking transpeptidase 1A:(A2pm->D-ala) (periplasm)
   Two linked disacharide pentapeptide murein units (uncrosslinked, middle of chain) → D-Alanine + Two disacharide linked murein units, pentapeptide crosslinked tetrapeptide (A2pm->D-ala) (middle of chain)  (extracellular space)
   Genes: WP_078867532.1

61. Murein crosslinking transpeptidase 1B:(A2pm->A2pm) (periplasm)
   Two linked disacharide pentapeptide murein units (uncrosslinked, middle of chain) → D-Alanyl-D-alanine + Two disacharide linked murein units, pentapeptide corsslinked tripeptide (A2pm->A2pm) (middle of chain)  (extracellular space)
   Genes: WP_078867532.1

62. Fatty-acid-CoA ligase (decanoate transport via vectoral Co-A coupling)
   ATP [cytosol] + CoA [cytosol] + Decanoate (n-C10:0) [periplasm] + H+ [periplasm] → AMP [cytosol] + Decanoyl-CoA (n-C10:0CoA) [cytosol] + H+ [cytosol] + Diphosphate [cytosol]
   Genes: IE236_RS07405 [WP_030278459_1] or IE236_RS04500 [WP_030282605_1] or IE236_RS06605 [WP_030550983_1] or IE236_RS00305 [WP_078938678_1] or WP_078938725.1

63. Fatty-acid-CoA thioesterase (decanoate), EC 3.1.2.2
   Decanoyl-CoA (n-C10:0CoA) + H2O → CoA + Decanoate (n-C10:0) + H+  (cytosol)
   Genes: IE236_RS34755 [WP_030290141_1]

64. Fatty-acid-CoA ligase (dodecanoate transport via vectoral Co-A coupling)
   ATP [cytosol] + CoA [cytosol] + Dodecanoate (n-C12:0) [periplasm] + H+ [periplasm] → AMP [cytosol] + Dodecanoyl-CoA (n-C12:0CoA) [cytosol] + H+ [cytosol] + Diphosphate [cytosol]
   Genes: IE236_RS07405 [WP_030278459_1] or IE236_RS04500 [WP_030282605_1] or IE236_RS06605 [WP_030550983_1] or IE236_RS00305 [WP_078938678_1] or WP_078938725.1

65. Fatty-acid-CoA thioesterase (dodecanoate), EC 3.1.2.2
   Dodecanoyl-CoA (n-C12:0CoA) + H2O → CoA + Dodecanoate (n-C12:0) + H+  (cytosol)
   Genes: IE236_RS34755 [WP_030290141_1]

66. Fatty-acid-CoA ligase (tetradecanoate transport via vectoral Co-A coupling)
   ATP [cytosol] + CoA [cytosol] + H+ [periplasm] + Tetradecanoate (n-C14:0) [periplasm] → AMP [cytosol] + H+ [cytosol] + Diphosphate [cytosol] + Tetradecanoyl-CoA (n-C14:0CoA) [cytosol]
   Genes: IE236_RS07405 [WP_030278459_1] or IE236_RS04500 [WP_030282605_1] or IE236_RS06605 [WP_030550983_1] or IE236_RS00305 [WP_078938678_1] or WP_078938725.1

67. Fatty-acid-CoA thioesterase (tetradecanoate), EC 3.1.2.2
   H2O + Tetradecanoyl-CoA (n-C14:0CoA) → CoA + H+ + Tetradecanoate (n-C14:0)  (cytosol)
   Genes: IE236_RS34755 [WP_030290141_1]

68. Fatty-acid-CoA ligase (tetradecenoate transport via vectoral Co-A coupling)
   ATP [cytosol] + CoA [cytosol] + H+ [periplasm] + Tetradecenoate (n-C14:1) [periplasm] → AMP [cytosol] + H+ [cytosol] + Diphosphate [cytosol] + Tetradecenoyl-CoA (n-C14:1CoA) [cytosol]
   Genes: IE236_RS07405 [WP_030278459_1] or IE236_RS06605 [WP_030550983_1] or IE236_RS00305 [WP_078938678_1] or WP_078938725.1

69. Fatty-acid-CoA thioesterase (tetradecenoate)
   H2O + Tetradecenoyl-CoA (n-C14:1CoA) → CoA + H+ + Tetradecenoate (n-C14:1)  (cytosol)
   Genes: IE236_RS34755 [WP_030290141_1]

70. Fatty-acid-CoA ligase (hexadecanoate transport via vectoral Co-A coupling)
   ATP [cytosol] + CoA [cytosol] + H+ [periplasm] + Hexadecanoate (n-C16:0) [periplasm] → AMP [cytosol] + H+ [cytosol] + Palmitoyl-CoA (n-C16:0CoA) [cytosol] + Diphosphate [cytosol]
   Genes: IE236_RS07405 [WP_030278459_1] or IE236_RS04500 [WP_030282605_1] or IE236_RS06605 [WP_030550983_1] or IE236_RS00305 [WP_078938678_1] or WP_078938725.1

71. Fatty-acid-CoA thioesterase (hexadecanoate), EC 3.1.2.22
   H2O + Palmitoyl-CoA (n-C16:0CoA) → CoA + H+ + Hexadecanoate (n-C16:0)  (cytosol)
   Genes: IE236_RS34755 [WP_030290141_1]

72. Fatty-acid-CoA ligase (hexadecenoate transport via vectoral Co-A coupling)
   ATP [cytosol] + CoA [cytosol] + H+ [periplasm] + Hexadecenoate (n-C16:1) [periplasm] → AMP [cytosol] + H+ [cytosol] + Hexadecenoyl-CoA (n-C16:1CoA) [cytosol] + Diphosphate [cytosol]
   Genes: IE236_RS07405 [WP_030278459_1] or IE236_RS06605 [WP_030550983_1] or IE236_RS00305 [WP_078938678_1] or WP_078938725.1

73. Fatty-acid-CoA thioesterase (hexadecenoate)
   H2O + Hexadecenoyl-CoA (n-C16:1CoA) → CoA + H+ + Hexadecenoate (n-C16:1)  (cytosol)
   Genes: IE236_RS34755 [WP_030290141_1]

74. Fatty-acid-CoA ligase (octadecanoate transport via vectoral Co-A coupling)
   ATP [cytosol] + CoA [cytosol] + H+ [periplasm] + Octadecanoate (n-C18:0) [periplasm] → AMP [cytosol] + H+ [cytosol] + Diphosphate [cytosol] + Stearoyl-CoA (n-C18:0CoA) [cytosol]
   Genes: IE236_RS07405 [WP_030278459_1] or IE236_RS06605 [WP_030550983_1] or IE236_RS00305 [WP_078938678_1] or WP_078938725.1

75. Fatty-acid-CoA thioesterase (octadecanoate), EC 3.1.2.2
   H2O + Stearoyl-CoA (n-C18:0CoA) → CoA + H+ + Octadecanoate (n-C18:0)  (cytosol)
   Genes: IE236_RS34755 [WP_030290141_1]

76. Fatty-acid-CoA ligase (octadecenoate transport via vectoral Co-A coupling)
   ATP [cytosol] + CoA [cytosol] + H+ [periplasm] + Octadecenoate (n-C18:1) [periplasm] → AMP [cytosol] + H+ [cytosol] + Octadecenoyl-CoA (n-C18:1CoA) [cytosol] + Diphosphate [cytosol]
   Genes: IE236_RS07405 [WP_030278459_1] or IE236_RS06605 [WP_030550983_1] or IE236_RS00305 [WP_078938678_1] or WP_078938725.1

77. Fatty-acid-CoA thioesterase (octadecenoate)
   H2O + Octadecenoyl-CoA (n-C18:1CoA) → CoA + H+ + Octadecenoate (n-C18:1)  (cytosol)
   Genes: IE236_RS34755 [WP_030290141_1]

78. Fatty-acid-CoA ligase (hexanoate transport via vectoral Co-A coupling)
   ATP [cytosol] + CoA [cytosol] + H+ [periplasm] + Hexanoate (n-C6:0) [periplasm] → AMP [cytosol] + H+ [cytosol] + Hexanoyl-CoA (n-C6:0CoA) [cytosol] + Diphosphate [cytosol]
   Genes: IE236_RS07405 [WP_030278459_1] or IE236_RS04500 [WP_030282605_1] or IE236_RS06605 [WP_030550983_1] or IE236_RS00305 [WP_078938678_1] or WP_078938725.1

79. Fatty-acid-CoA thioesterase (hexanoate)
   H2O + Hexanoyl-CoA (n-C6:0CoA) → CoA + H+ + Hexanoate (n-C6:0)  (cytosol)
   Genes: IE236_RS34755 [WP_030290141_1]

80. Fatty-acid-CoA ligase (octanoate transport via vectoral Co-A coupling)
   ATP [cytosol] + CoA [cytosol] + H+ [periplasm] + Octanoate (n-C8:0) [periplasm] → AMP [cytosol] + H+ [cytosol] + Octanoyl-CoA (n-C8:0CoA) [cytosol] + Diphosphate [cytosol]
   Genes: IE236_RS07405 [WP_030278459_1] or IE236_RS04500 [WP_030282605_1] or IE236_RS06605 [WP_030550983_1] or IE236_RS00305 [WP_078938678_1] or WP_078938725.1

81. Fatty-acid-CoA thioesterase (octanoate)
   H2O + Octanoyl-CoA (n-C8:0CoA) → CoA + H+ + Octanoate (n-C8:0)  (cytosol)
   Genes: IE236_RS34755 [WP_030290141_1]

82. Glucosamine-1-phosphate N-acetyltransferase, EC 2.3.1.157
   Acetyl-CoA + D-Glucosamine 1-phosphate → N-Acetyl-D-glucosamine 1-phosphate + CoA + H+  (cytosol)
   Genes: glmU [WP_030552304_1]

83. UDP-N-acetylglucosamine diphosphorylase, EC 2.7.7.23
   N-Acetyl-D-glucosamine 1-phosphate + H+ + UTP → Diphosphate + UDP-N-acetyl-D-glucosamine  (cytosol)
   Genes: glmU [WP_030552304_1]

84. UDP-N-acetylglucosamine 1-carboxyvinyltransferase, EC 2.5.1.7
   Phosphoenolpyruvate + UDP-N-acetyl-D-glucosamine → Phosphate + UDP-N-acetyl-3-O-(1-carboxyvinyl)-D-glucosamine  (cytosol)
   Genes: murA [WP_030283988_1] or IE236_RS14240 [WP_094742883_1]

85. UDP-N-acetylenolpyruvoylglucosamine reductase, EC 1.3.1.98
   H+ + NADPH + UDP-N-acetyl-3-O-(1-carboxyvinyl)-D-glucosamine → NADP+ + UDP-N-acetylmuramate  (cytosol)
   Genes: IE236_RS24590 [WP_030290447_1]

86. UDP-N-acetylmuramoyl-L-alanine synthetase, EC 6.3.2.8
   L-Alanine + ATP + UDP-N-acetylmuramate → ADP + H+ + Phosphate + UDP-N-acetylmuramoyl-L-alanine  (cytosol)
   Genes: murC [WP_037830775_1]

87. UDP-N-acetylmuramoyl-L-alanyl-D-glutamate synthetase, EC 6.3.2.9
   ATP + D-Glutamate + UDP-N-acetylmuramoyl-L-alanine → ADP + H+ + Phosphate + UDP-N-acetylmuramoyl-L-alanyl-D-glutamate  (cytosol)
   Genes: WP_094742832.1

88. UDP-N-acetylmuramoyl-L-alanyl-D-glutamyl-meso-2,6-diaminopimelate synthetase, EC 6.3.2.13
   Meso-2,6-Diaminoheptanedioate + ATP + UDP-N-acetylmuramoyl-L-alanyl-D-glutamate → ADP + H+ + Phosphate + UDP-N-acetylmuramoyl-L-alanyl-D-gamma-glutamyl-meso-2,6-diaminopimelate  (cytosol)
   Genes: IE236_RS20620 [WP_030283208_1] or WP_099054204.1

89. UTP-glucose-1-phosphate uridylyltransferase (irreversible), EC 2.7.7.9
   D-Glucose 1-phosphate + H+ + UTP → Diphosphate + UDPglucose  (cytosol)
   Genes: IE236_RS14330 [WP_030281235_1] or galU [WP_030286461_1] or IE236_RS20580 [WP_030554479_1]

90. UDPglucose 6-dehydrogenase, EC 1.1.1.22
   H2O + 2 NAD+ + UDPglucose → 3 H+ + 2 NADH + UDP-D-glucuronate  (cytosol)
   Genes: IE236_RS32635 [WP_030290956_1]

91. Glutamine-fructose-6-phosphate transaminase, EC 2.6.1.16
   D-Fructose 6-phosphate + L-Glutamine → D-Glucosamine 6-phosphate + L-Glutamate  (cytosol)
   Genes: IE236_RS15715 [WP_030282196_1] or glmS [WP_030283226_1] or WP_072656365.1

92. Phosphoglucosamine mutase, EC 5.4.2.10
   D-Glucosamine 1-phosphate ⇌ D-Glucosamine 6-phosphate  (cytosol)

93. Glutamate racemase, EC 5.1.1.3
   D-Glutamate ⇌ L-Glutamate  (cytosol)
   Genes: WP_099054213.1

94. Myo-inositol 1-phosphatase, EC 3.1.3.25
   H2O + 1D-myo-Inositol 1-phosphate → Myo-Inositol + Phosphate  (cytosol)
   Genes: hisN [WP_030282273_1] or IE236_RS13455 [WP_030283122_1] or IE236_RS27675 [WP_030285469_1] or IE236_RS26255 [WP_030557728_1]

95. DTDP-4-dehydrorhamnose reductase, EC 1.1.1.133
   DTDP-4-dehydro-6-deoxy-L-mannose + H+ + NADPH → DTDP-L-rhamnose + NADP+  (cytosol)
   Genes: IE236_RS07355 [WP_046386938_1]

96. Undecaprenyl-diphosphatase
   H2O + Undecaprenyl diphosphate → H+ + Phosphate + Undecaprenyl phosphate  (cytosol)
   Genes: IE236_RS09400 [WP_030289785_1] or WP_078938981.1

97. GDP-mannose phyrophosphatase, EC 3.6.1.21
   GDP-D-mannose + H2O → GMP + 2 H+ + D-Mannose 1-phosphate  (cytosol)

98. Mannose-1-phosphate guanylyltransferase (GDP), EC 2.7.7.22
   GDP + H+ + D-Mannose 1-phosphate → GDP-D-mannose + Phosphate  (cytosol)
   Genes: IE236_RS20495 [WP_030287686_1] or WP_046385727.1